Glycolysis / Gluconeogenesis in Paenibacillus fonticola DSM 21315
Subsystem of EMBL GEMs Paenibacillus fonticola DSM 21315, a genome-scale metabolic model of Paenibacillus fonticola DSM 21315. It holds 19 reactions and 29 genes.
The model file names no subsystems; reactions are grouped by the subsystem or pathway that their identifiers have in BiGG, VMH, KEGG or MetaCyc, so a group may be only a fragment of its pathway.

- Ethanol + NADP+ ⇌ Acetaldehyde + H+ + NADPH in the cytosol. Alcohol dehydrogenase (ethanol, NADP) (EC 1.1.1.1, 1.1.1.184, 1.1.1.2), encoded by WP_019638702.1.
- D-Glycerate 2-phosphate ⇌ H2O + Phosphoenolpyruvate in the cytosol. Enolase (EC 4.2.1.11), encoded by WP_019640211.1.
- ADP + H+ + Phosphoenolpyruvate → ATP + Pyruvate in the cytosol. Pyruvate kinase (EC 2.7.1.40), encoded by WP_019638122.1 or WP_019640316.1.
- L-Lactate + NAD+ ⇌ H+ + NADH + Pyruvate in the cytosol. L-lactate dehydrogenase (EC 1.1.1.27), encoded by WP_019638684.1.
- CoA + NAD+ + Pyruvate → Acetyl-CoA + CO2 + NADH in the cytosol. Pyruvate dehydrogenase (EC 2.3.1.12), encoded by (WP_019638648.1 and WP_019638649.1 and WP_019638650.1) or (WP_019638647.1 and WP_019638648.1 and WP_019638649.1 and WP_019638650.1).
- D-Glycerate 2-phosphate ⇌ 3-Phospho-D-glycerate in the cytosol. Phosphoglycerate mutase (EC 5.4.2.12), encoded by WP_019638139.1 or WP_019638821.1 or WP_019640380.1 or WP_051107687.1.
- D-Fructose 1,6-bisphosphate ⇌ Dihydroxyacetone phosphate + Glyceraldehyde 3-phosphate in the cytosol. Fructose-bisphosphate aldolase (EC 4.1.2.13), encoded by WP_019639933.1.
- Dihydroxyacetone phosphate ⇌ Glyceraldehyde 3-phosphate in the cytosol. Triose-phosphate isomerase (EC 5.3.1.1), encoded by WP_019640209.1.
- Glyceraldehyde 3-phosphate + NAD+ + Phosphate ⇌ 3-Phospho-D-glyceroyl phosphate + H+ + NADH in the cytosol. Glyceraldehyde-3-phosphate dehydrogenase (EC 1.2.1.59), encoded by WP_019640207.1.
- D-Fructose 1,6-bisphosphate + H2O → D-Fructose 6-phosphate + Phosphate in the cytosol. Fructose-bisphosphatase (EC 3.1.3.11), encoded by WP_019636825.1.
- ATP + D-Fructose 6-phosphate → ADP + D-Fructose 1,6-bisphosphate + H+ in the cytosol. Phosphofructokinase (EC 2.7.1.11), encoded by WP_019638810.1.
- D-Glucose 6-phosphate ⇌ D-Fructose 6-phosphate in the cytosol. Glucose-6-phosphate isomerase (EC 5.3.1.9), encoded by WP_019638469.1.
- D-Glucose 6-phosphate + H2O → D-Glucose + Phosphate in the cytosol. Glucose-6-phosphate phosphatase (EC 3.1.3.9), encoded by WP_026342099.1.
- ATP + D-Glucose → ADP + D-Glucose 6-phosphate + H+ in the cytosol. Hexokinase (D-glucose:ATP) (EC 2.7.1.2), encoded by WP_019636180.1 or WP_019637912.1 or WP_019640177.1.
- Glycogen → Branching glycogen in the cytosol. 1,4-alpha-glucan branching enzyme (glycogen -> bglycogen) (EC 2.4.1.18), encoded by WP_019638668.1.
- Branching glycogen → Glycogen in the cytosol. Glycogen debranching enzyme (bglycogen -> glycogen) (EC 2.4.1.18), no gene assigned.
- Glycogen + Phosphate → D-Glucose 1-phosphate in the cytosol. Glycogen phosphorylase, encoded by WP_019638668.1 or WP_019639151.1.
- ATP + D-Glucose 1-phosphate + H+ → ADPglucose + Diphosphate in the cytosol. Glucose-1-phosphate adenylyltransferase (EC 2.7.7.27), encoded by WP_019638667.1 or WP_019639849.1.
- ADPglucose → ADP + Glycogen + H+ in the cytosol. Glycogen synthase (ADPGlc) (EC 2.4.1.21), encoded by WP_019638669.1 or WP_019640396.1.

Genes: WP_019638702.1, WP_019640211.1, WP_019639933.1, WP_019636825.1, WP_026342099.1, WP_019640207.1, WP_019638668.1, WP_019639151.1, WP_019638669.1, WP_019640396.1, WP_019638667.1, WP_019639849.1, WP_019636180.1, WP_019637912.1, WP_019640177.1, WP_019638684.1, WP_019638648.1, WP_019638649.1, WP_019638650.1, WP_019638647.1, WP_019638810.1, WP_019638469.1, WP_019638139.1, WP_019638821.1, WP_019640380.1, WP_051107687.1, WP_019638122.1, WP_019640316.1, WP_019640209.1